A KEGG organism pathway
Organism: Acinetobacter gyllenbergii (Prokaryotes > Bacteria > other Gammaproteobacteria > Acinetobacter)
Genes are placed on KEGG's reference pathway by orthology. The organism may not use every step.

Reaction sequence 1
Step 1: UDP-glucose => UDP-glucuronate. UDP-glucose + H2O + 2 NAD+ <=> UDP-glucuronate + 2 NADH + 2 H+ (R00286, EC 1.1.1.22). Catalysed by UDPglucose 6-dehydrogenase: FPL18_06565, FPL18_10145.
Step 2: UDP-glucuronate <=> UDP-D-galacturonate (R01385, EC 5.1.3.6). Catalysed by UDP-glucuronate 4-epimerase: FPL18_10140.

Further reactions
* D-Glucuronolactone <=> D-Glucarate. D-Glucuronolactone + NAD+ + 2 H2O <=> D-Glucarate + NADH + H+ (R02957, EC 1.2.1.3). Catalysed by aldehyde dehydrogenase (NAD+): FPL18_15230.
* 2,5-Dioxopentanoate <=> 2-Oxoglutarate. 2,5-Dioxopentanoate + NADP+ + H2O <=> 2-Oxoglutarate + NADPH + H+ (R00264, EC 1.2.1.3). Catalysed by aldehyde dehydrogenase (NAD+): FPL18_15230.

The pathway described above: Ascorbate and aldarate metabolism - Acinetobacter gyllenbergii
KEGG pathway agyl00053
Class: Metabolism > Carbohydrate metabolism

Modules complete in this genome
* UDP-GlcA/GalA biosynthesis, UDP-Glc => UDP-GlcA => UDP-GalA (M00999)
